Protein translocation > chloroplast > thylakoid membrane Sec1 translocation system > component SecY1
Lotus japonicus, MapMan bin assignment (MapMan store resource 543)

Identifier: 23.1.5.2
Parent bin: Protein translocation > chloroplast > thylakoid membrane Sec1 translocation system

Genes assigned to this bin (1):
- lotjagi6g1v0198400
